Pathway: Bacterial chemotaxis - Pantoea allii
KEGG pathway palt02030
Organism: Pantoea allii (Prokaryotes > Bacteria > Enterobacteria > Pantoea)
Projected from a reference pathway through KEGG orthologs, so not all of it need apply to this organism.
Only part of this genome's gene assignments is listed here.
Class: Cellular Processes > Cell motility

[Genes]
  cheR (ACRPH8_09365): chemotaxis protein methyltransferase CheR [K00575; EC 2.1.1.80]
  motA (ACRPH8_09335): chemotaxis protein MotA [K02556]
  motA (ACRPH8_11065): chemotaxis protein MotA [K02556]
  cheA (ACRPH8_09345): two-component system, chemotaxis family, sensor kinase CheA [K03407; EC 2.7.13.3]
